# Lactobacillus delbrueckii subsp. sunkii JCM 17838

Carbohydrate-active enzymes of this genome, by CAZy family (locus or protein name [GenBank protein]).
Taxonomy ID: 1050107
Lineage: cellular organisms; Bacteria; Terrabacteria group; Bacillota; Bacilli; Lactobacillales; Lactobacillaceae; Lactobacillus; Lactobacillus delbrueckii
Glycoside Hydrolases (GH) in 25 proteins; GlycosylTransferases (GT) in 26 proteins; Carbohydrate Esterases (CE) in 1 proteins; Carbohydrate-Binding Modules (CBM) in 6 proteins

GH1
  LS838_00620 (fragment) [APG73989.1]
  LS838_01400 [APG74122.1]
  LS838_05540 [APG74836.1]
GH3
  LS838_07280 [APG75127.1]
GH4
  LS838_08045 [APG75247.1]
GH13
  LS838_08690 [APG75336.1]
  LS838_00345 [APG73940.1]
  LS838_07930 [APG75229.1]
  LS838_00960 [APG74046.1]
  LS838_00970 [APG74048.1]
GH25
  LS838_00145 [APG73909.1]
  LS838_02470 [APG74312.1]
GH31+CBM32
  LS838_01010 [APG74055.1]
GH32
  LS838_07335 [APG75607.1]
  LS838_07840 [APG75214.1]
GH36
  LS838_05520 [APG74833.1]
GH53
  LS838_07270 [APG75125.1]
  LS838_07275 [APG75126.1]
GH65
  LS838_00980 [APG74050.1]
GH68
  LS838_08620 [APG75326.1]
GH73
  LS838_02140 [APG74252.1]
  LS838_01185 [APG74085.1]
GT2
  LS838_00890 [APG74033.1]
  LS838_08840 [APG75360.1]
  LS838_08860 [APG75364.1]
  LS838_08590 [APG75322.1]
  LS838_00360 [APG73942.1]
  LS838_07380 [APG75144.1]
  LS838_08845 [APG75361.1]
GT4
  LS838_08080 [APG75254.1]
  LS838_08585 [APG75321.1]
  LS838_08075 [APG75253.1]
  LS838_02090 [APG74245.1]
GT5
  LS838_07890 [APG75222.1]
GT8
  LS838_00690 [APG74001.1]
  LS838_07650 [APG75183.1]
GT26
  LS838_02085 [APG74244.1]
GT28
  LS838_03380 [APG74481.1]
GT32
  LS838_02095 [APG74246.1]
GT35
  LS838_07885 [APG75221.1]
GT51
  LS838_06830 [APG75059.1]
  LS838_04530 [APG74665.1]
GT111
  LS838_08600 [APG75323.1]
GT113
  LS838_08580 [APG75320.1]
GT119
  LS838_03495 [APG75565.1]
  LS838_03255 [APG74457.1]
GT127
  LS838_08560 [APG75316.1]
GTnc
  LS838_08850 [APG75362.1]
CE9
  LS838_01015 [APG74056.1]
CBM34+GH13
  LS838_00975 [APG74049.1]
  LS838_07880 [APG75220.1]
CBM48+GH13
  LS838_07905 [APG75225.1]
CBM50
  LS838_03840 [APG74562.1]
CBM50+CBM50
  LS838_00820 [APG74022.1]